Isoleucine, leucine, valine biosynthesis in Methylocella silvestris BL2

Genome GCF_000021745.1 (Alphaproteobacteria); 10 of 11 orthologous groups present.

- IlvA, Threonine deaminase (COG1171; EC 4.3.1.19): MSIL_RS09280 (WP_012590835.1, 505 aa)
  L-threonine = 2-oxobutanoate + NH4(+)
- IlvB, Acetolactate synthase large subunit (COG0028; EC 2.2.1.6): MSIL_RS11165 (WP_012591192.1, 572 aa), MSIL_RS14325 (WP_012591803.1, 577 aa), MSIL_RS14965 (WP_244406141.1, 529 aa), MSIL_RS15345 (WP_012591989.1, 585 aa)
  2 pyruvate + H(+) = (2S)-2-acetolactate + CO2
- IlvH, Acetolactate synthase small subunit (COG0440; EC 2.2.1.6): MSIL_RS15350 (WP_012591990.1, 187 aa)
  2 pyruvate + H(+) = (2S)-2-acetolactate + CO2
- IlvC, Ketol-acid reductoisomerase (COG0059; EC 1.1.1.86): MSIL_RS15355 (WP_012591991.1, 339 aa)
  (1) (2R)-2,3-dihydroxy-3-methylbutanoate + NADP(+) = (2S)-2-acetolactate + NADPH + H(+). (2) (2R,3R)-2,3-dihydroxy-3-methylpentanoate + NADP(+) = (S)-2-ethyl-2-hydroxy-3-oxobutanoate + NADPH + H(+)
- IlvD, Dihydroxyacid dehydratase (COG0129; EC 4.2.1.9): MSIL_RS05795 (WP_012590163.1, 603 aa), MSIL_RS16465 (WP_012592210.1, 616 aa)
  (2R)-2,3-dihydroxy-3-methylbutanoate = 3-methyl-2-oxobutanoate + H2O
- LeuA, Isopropylmalate synthase (COG0119; EC 2.3.3.13): MSIL_RS00705 (WP_012589189.1, 535 aa), MSIL_RS03480 (WP_012589724.1, 526 aa), MSIL_RS07565 (WP_012590507.1, 346 aa), MSIL_RS18385 (WP_012592572.1, 390 aa)
  3-methyl-2-oxobutanoate + acetyl-CoA + H2O = (2S)-2-isopropylmalate + CoA + H(+)
- LeuC, 3-isopropylmalate dehydratase large subunit (COG0065; EC 4.2.1.33): MSIL_RS03245 (WP_012589678.1, 468 aa)
  (2R,3S)-3-isopropylmalate = (2S)-2-isopropylmalate
- LeuD, 3-isopropylmalate dehydratase small subunit (COG0066; EC 4.2.1.33): MSIL_RS05910 (WP_012590186.1, 201 aa)
  (2R,3S)-3-isopropylmalate = (2S)-2-isopropylmalate
- IlvE, Branched-chain amino acid aminotransferase (COG0115; EC 2.6.1.42): MSIL_RS02715 (WP_012589576.1, 286 aa), MSIL_RS12805 (WP_012591503.1, 295 aa), MSIL_RS15135 (WP_244406145.1, 281 aa)
  L-leucine + 2-oxoglutarate = 4-methyl-2-oxopentanoate + L-glutamate
- AspB, Alanine aminotransferase (COG0436; EC 2.6.1.2): MSIL_RS15080 (WP_012591941.1, 400 aa)
  L-alanine + 2-oxoglutarate = pyruvate + L-glutamate
Not found in this genome: TyrB (COG1448)
